Riboflavin biosynthesis in Herbaspirillum aquaticum

Class: Cofactor biosynthesis. Proteins placed by automatic annotation (unreviewed entries).

Sub-pathway: 2-hydroxy-3-oxobutyl phosphate from D-ribulose 5-phosphate
Step 1 of 1: 3,4-dihydroxy-2-butanone-4-phosphate synthase (EC 4.1.99.12). Genes: ribB (CEJ45_22530, A0A225SMJ9)
  D-ribulose 5-phosphate = (2S)-2-hydroxy-3-oxobutyl phosphate + formate + H(+) [RHEA:18457]

Sub-pathway: 5-amino-6-(D-ribitylamino)uracil from GTP
Step 1 of 4: GTP cyclohydrolase II (EC 3.5.4.25). Genes: ribA (CEJ45_20535, A0A225SNF9)
  GTP + 4 H2O = 2,5-diamino-6-hydroxy-4-(5-phosphoribosylamino)-pyrimidine + formate + 2 phosphate + 3 H(+) [RHEA:23704]
Step 2 of 4: diaminohydroxyphosphoribosylaminopyrimidine deaminase (EC 3.5.4.26); 5-amino-6-(5-phosphoribosylamino)uracil reductase (EC 1.1.1.193). Genes: ribD (CEJ45_17535, A0A225SQD7)
  2,5-diamino-6-hydroxy-4-(5-phosphoribosylamino)-pyrimidine + H2O + H(+) = 5-amino-6-(5-phospho-D-ribosylamino)uracil + NH4(+) [RHEA:21868]
  5-amino-6-(5-phospho-D-ribitylamino)uracil + NADP(+) = 5-amino-6-(5-phospho-D-ribosylamino)uracil + NADPH + H(+) [RHEA:17845]

Sub-pathway: riboflavin from 2-hydroxy-3-oxobutyl phosphate and 5-amino-6-(D-ribitylamino)uracil
Step 1 of 2: 6,7-dimethyl-8-ribityllumazine synthase (EC 2.5.1.78). Genes: ribH (CEJ45_22525, A0A225SNK1), ribH (CEJ45_02625, A0A225SYJ8)
  (2S)-2-hydroxy-3-oxobutyl phosphate + 5-amino-6-(D-ribitylamino)uracil = 6,7-dimethyl-8-(1-D-ribityl)lumazine + phosphate + 2 H2O + H(+) [RHEA:26152]
